Selenocysteinyl-tRNA(Sec) biosynthesis in Acetobacter nitrogenifigens DSM 23921 = NBRC 105050

Class: Aminoacyl-tRNA biosynthesis. Proteins placed by automatic annotation (unreviewed entries).

Sub-pathway: L-seryl-tRNA(Sec) from L-serine and tRNA(Sec)
Step 1 of 1: serine--tRNA ligase (EC 6.1.1.11). Genes: serS (ANI02nite_19820, A0A511XAV6)
  tRNA(Ser) + L-serine + ATP = L-seryl-tRNA(Ser) + AMP + diphosphate + H(+) [RHEA:12292]
  tRNA(Sec) + L-serine + ATP = L-seryl-tRNA(Sec) + AMP + diphosphate + H(+) [RHEA:42580]
